Organism: Brassica rapa ssp. Pekinensis
Source: ChinesecabbageCyc enzyme list, placed on PMN pathways by enzyme name (computationally predicted pathway/genome database)

Steps:
1. an acyl-CoA + sn-glycerol 3-phosphate => a 2-lysophosphatidate + coenzyme A (EC 2.3.1.15)
   enzyme: acyl-CoA:sn-glycerol-3-phosphate 1-O-acyltransferase, encoded by BRAA09G002350.3.5C, BRAA09G002990.3.5C, BRAA03G029800.3.5C, BRAA09G034310.3.5C, BRAA04G028200.3.5C, BRAA10G028860.3.5C, BRAA05G007380.3.5C, BRAA09G067910.3.5C, BRAA10G000380.3.5C, BRAA10G001150.3.5C, BRAA05G024130.3.5C, BRAA10G005170.3.5C, BRAA05G036040.3.5C, BRAA05G036550.3.5C, BRAA01G003150.3.5C, BRAA01G040770.3.5C, BRAA01G040800.3.5C, BRAA08G009300.3.5C, BRAA09G000590.3.5C
2. an acyl-CoA + a 2-lysophosphatidate => a phosphatidate + coenzyme A (EC 2.3.1.51)
   enzyme: acyl-CoA:1-acyl-sn-glycerol-3-phosphate 2-O-acyltransferase, encoded by BRAA03G052560.3.5C, BRAA03G056990.3.5C, BRAA04G003450.3.5C, BRAA09G050120.3.5C, BRAA05G018890.3.5C, BRAA05G029330.3.5C, BRAA01G014950.3.5C, BRAA07G023700.3.5C, BRAA01G035330.3.5C, BRAA07G029010.3.5C, BRAA02G023360.3.5C
3. H2O + a phosphatidate => phosphate + a 1,2-diacyl-sn-glycerol (EC 3.1.3.4)
   enzyme: phosphatidate phosphatase, encoded by BRAA03G010660.3.5C, BRAA09G009890.3.5C, BRAA03G031460.3.5C, BRAA09G020410.3.5C, BRAA03G045760.3.5C, BRAA03G045770.3.5C, BRAA09G023850.3.5C, BRAA04G012130.3.5C, BRAA09G044050.3.5C, BRAA10G023510.3.5C, BRAA09G060660.3.5C, BRAA10G032830.3.5C, BRAA05G009640.3.5C, BRAA05G029000.3.5C, BRAA05G030140.3.5C, BRAA05G038020.3.5C, BRAA05G042390.3.5C, BRAA01G013200.3.5C, BRAA06G041540.3.5C, BRAA06G042180.3.5C, BRAA06G045510.3.5C, BRAA07G018060.3.5C, BRAA07G019270.3.5C, BRAA07G024200.3.5C, BRAA01G035780.3.5C, BRAA01G041880.3.5C, BRAA02G000760.3.5C, BRAA02G047690.3.5C
   follows step 4
4. CTP + a 1,2-diacyl-sn-glycerol => CDP + a phosphatidate + H+ (EC 2.7.1.174)
   no enzyme is linked to this step in the database
5. 2 1,2-diacyl-sn-glycerol <=> a triacyl-sn-glycerol + a 2-acylglycerol (EC 2.3.1)
   no enzyme is linked to this step in the database
   follows step 3
6. a phosphatidylcholine + a 1,2-diacyl-sn-glycerol => a triacyl-sn-glycerol + a 2-lysophosphatidylcholine (EC 2.3.1.158)
   enzyme: Phospholipid:diacylglycerol acyltransferase, encoded by BRAA10G025290.3.5C, BRAA09G066810.3.5C, BRAA02G005070.3.5C
   follows step 3
7. a 1,2-diacyl-sn-glycerol + an acyl-CoA => a triacyl-sn-glycerol + coenzyme A (EC 2.3.1.20)
   enzyme: acyl-CoA:diacylglycerol acyltransferase, encoded by BRAA03G014460.3.5C, BRAA03G018490.3.5C, BRAA03G020550.3.5C, BRAA03G020560.3.5C, BRAA09G012310.3.5C, BRAA09G019960.3.5C, BRAA03G046060.3.5C, BRAA03G066590.3.5C, BRAA04G014600.3.5C, BRAA04G016040.3.5C, BRAA10G025290.3.5C, BRAA04G031560.3.5C, BRAA05G006670.3.5C, BRAA05G015270.3.5C, BRAA10G011970.3.5C, BRAA06G018340.3.5C, BRAA06G025960.3.5C, BRAA06G039390.3.5C, BRAA06G039400.3.5C, BRAA07G001360.3.5C, BRAA01G022560.3.5C, BRAA01G024150.3.5C, BRAA01G024160.3.5C, BRAA07G021210.3.5C, BRAA01G045990.3.5C, BRAA02G004570.3.5C, BRAA02G005070.3.5C, BRAA08G004580.3.5C, BRAA08G007230.3.5C, BRAA02G015030.3.5C, BRAA02G021490.3.5C, BRAA02G021510.3.5C, BRAA02G038650.3.5C, BRAA02G038670.3.5C, BRAA02G038680.3.5C, BRAA02G038700.3.5C, BRAA03G005460.3.5C, BRAA03G005480.3.5C
   follows step 3

Genes (97): BRAA09G002350.3.5C, BRAA09G002990.3.5C, BRAA03G029800.3.5C, BRAA09G034310.3.5C, BRAA04G028200.3.5C, BRAA10G028860.3.5C, BRAA05G007380.3.5C, BRAA09G067910.3.5C, BRAA10G000380.3.5C, BRAA10G001150.3.5C, BRAA05G024130.3.5C, BRAA10G005170.3.5C, BRAA05G036040.3.5C, BRAA05G036550.3.5C, BRAA01G003150.3.5C, BRAA01G040770.3.5C, BRAA01G040800.3.5C, BRAA08G009300.3.5C, BRAA09G000590.3.5C, BRAA03G052560.3.5C, BRAA03G056990.3.5C, BRAA04G003450.3.5C, BRAA09G050120.3.5C, BRAA05G018890.3.5C, BRAA05G029330.3.5C, BRAA01G014950.3.5C, BRAA07G023700.3.5C, BRAA01G035330.3.5C, BRAA07G029010.3.5C, BRAA02G023360.3.5C, BRAA03G010660.3.5C, BRAA09G009890.3.5C, BRAA03G031460.3.5C, BRAA09G020410.3.5C, BRAA03G045760.3.5C, BRAA03G045770.3.5C, BRAA09G023850.3.5C, BRAA04G012130.3.5C, BRAA09G044050.3.5C, BRAA10G023510.3.5C, BRAA09G060660.3.5C, BRAA10G032830.3.5C, BRAA05G009640.3.5C, BRAA05G029000.3.5C, BRAA05G030140.3.5C, BRAA05G038020.3.5C, BRAA05G042390.3.5C, BRAA01G013200.3.5C, BRAA06G041540.3.5C, BRAA06G042180.3.5C, BRAA06G045510.3.5C, BRAA07G018060.3.5C, BRAA07G019270.3.5C, BRAA07G024200.3.5C, BRAA01G035780.3.5C, BRAA01G041880.3.5C, BRAA02G000760.3.5C, BRAA02G047690.3.5C, BRAA10G025290.3.5C, BRAA09G066810.3.5C, BRAA02G005070.3.5C, BRAA03G014460.3.5C, BRAA03G018490.3.5C, BRAA03G020550.3.5C, BRAA03G020560.3.5C, BRAA09G012310.3.5C, BRAA09G019960.3.5C, BRAA03G046060.3.5C, BRAA03G066590.3.5C, BRAA04G014600.3.5C, BRAA04G016040.3.5C, BRAA04G031560.3.5C, BRAA05G006670.3.5C, BRAA05G015270.3.5C, BRAA10G011970.3.5C, BRAA06G018340.3.5C, BRAA06G025960.3.5C, BRAA06G039390.3.5C, BRAA06G039400.3.5C, BRAA07G001360.3.5C, BRAA01G022560.3.5C, BRAA01G024150.3.5C, BRAA01G024160.3.5C, BRAA07G021210.3.5C, BRAA01G045990.3.5C, BRAA02G004570.3.5C, BRAA08G004580.3.5C, BRAA08G007230.3.5C, BRAA02G015030.3.5C, BRAA02G021490.3.5C, BRAA02G021510.3.5C, BRAA02G038650.3.5C, BRAA02G038670.3.5C, BRAA02G038680.3.5C, BRAA02G038700.3.5C, BRAA03G005460.3.5C, BRAA03G005480.3.5C

This is the pathway diacylglycerol and triacylglycerol biosynthesis

Identifier: TRIGLSYN-PWY
Synonyms: triglyceride biosynthesis; Kennedy pathway; TAG biosynthesis
Pathway class: Fatty Acid and Lipid Biosynthesis
Linked pathways: a triacyl-sn-glycerol -> triacylglycerol degradation
Evidence in the reference record: experimental
References: PMID 22910056, 16135509, 2542283, 19150427

Summary (from the reference record of this pathway):
Triacylglycerol (TAG) is the major lipid reserve in plants and animals. The assembly of TAG occurs in the endoplasmic reticulum (ER). Four consecutive reactions are catalyzed by ER membrane bound enzymes. The two intermediates, phosphatidate and 1,2-diacylglycerol, are also substrates for the synthesis of membrane lipids glycosylglycerides and phosphoglycerides. Thus, the last step in the pathway, catalyzed by diacylglycerol acyltransferase, is the only dedicated step in triacylglycerol synthesis. The traditional Kennedy pathway does not include the reaction (EC 2.3.1.158, phospholipid:diacylglycerol acyltransferase, PDAT) where phospholipid is utilized as the acyl donor in TAG formation. The role of the PDAT route in TAG biosynthesis was clearly shown in yeast[PMID 10829075]. PDAT activity in plants was demonstrated in a few oil seed plants including caster bean[PMID 10829075]. The caster bean seeds have a high content of ricinoleat in the seed oil. Ricinoleat and other unusual fatty acids are modified from acyl groups linked to phospholipids, and transferred to TAG afterwards. PDAT was proposed playing an important role in the last step. However, the contribution of PDAT to TAG biosynthesis in other plants is not clear. Overexpressing or knockout of the Arabidopsis PDAT had no effect on TAG biosynthesis[PMID 15247387, 15907694]. The constitution of different species of saturated and unsaturated fatty acids at the sn-1, sn-2, and sn-3 positions of the glycerol backbone varies among different plants, and is determined by substrate specificities of the three acyltransferases involved in this pathway. The composition of distinct fatty acids in TAG determines the quality and property of lipids of different plants, and also contributes to cold temperature sensitivity of different plants.
